A KEGG organism pathway
Organism: Equus caballus (horse) (Eukaryotes > Animals > Mammals > Perissodactyla)
The steps and any description are KEGG's general ones. This genome's genes are matched to them by orthology.

[Interactions and regulation (reference wiring, genes placed by orthology)]
CDX2 induces expression of 100629567 [MUC2], CDH17 and ABCB1.
CDX2 represses expression of SHH.
WNT1 group (WNT1, WNT2, WNT2B, WNT3, WNT3A, WNT4, WNT5B, WNT5A, WNT6, WNT7B, WNT7A, WNT8B, WNT8A, WNT9A, WNT9B, WNT10B, WNT10A, WNT11, WNT16, 111768287 [WNT7]) activates the complex of LRP6/LRP5 + FZD7 group (FZD7, FZD1, FZD2, FZD3, FZD4, FZD5, FZD8, FZD6, FZD9, FZD10).
FZD7 group activates DVL2/DVL1/DVL3.
DVL2/DVL1/DVL3 binds FRAT1/FRAT2.
DVL2/DVL1/DVL3 inhibits GSK3B.
The complex of AXIN1/AXIN2 + APC/APC2 + GSK3B inhibits the complex of CSNK1A1 + CTNNB1 by phosphorylation.
CTNNB1 activates TCF7 group (TCF7, TCF7L1, TCF7L2, LEF1).
TCF7 group induces expression of MYC and CCND1.
Retinoate/9-cis-Retinoic acid activates the complex of RARB + RXRA/RXRB/RXRG (this link is lost in the disease state).
TP53 has lost its interaction with CDKN1A, GADD45G/GADD45B/GADD45A, BAX, BAK1, DDB2 and POLK.
EGF activates the complex of ERBB2 + EGFR.
The complex of ERBB2 + EGFR activates SHC1 group (SHC1, SHC2, SHC3, SHC4) and PIK3CD group (PIK3CD, PIK3CB, PIK3CA, PIK3R1, PIK3R3, PIK3R2).
SHC1 group activates GRB2.
GRB2 activates SOS1/SOS2.
SOS1/SOS2 activates HRAS group (HRAS, KRAS, NRAS, 100051785 [KRAS]).
HRAS group activates ARAF/BRAF/RAF1.
ARAF/BRAF/RAF1 activates MAP2K1/MAP2K2 by phosphorylation.
MAP2K1/MAP2K2 activates MAPK1/MAPK3 by phosphorylation.
PIK3CD group activates Phosphatidylinositol-3,4,5-trisphosphate.
Phosphatidylinositol-3,4,5-trisphosphate activates AKT3/AKT1/AKT2.
AKT3/AKT1/AKT2 indirectly activates MTOR.
AKT3/AKT1/AKT2 inhibits TP53 by phosphorylation.
TP53 inhibits BCL2.
MTOR activates RPS6KB2/RPS6KB1.
TERT activates DNA.
TGFB1 group (TGFB1, TGFB2, TGFB3, 111771316 [TGFB2]) activates the complex of TGFBR1 + TGFBR2.
The complex of TGFBR1 + TGFBR2 has lost its interaction with SMAD2/SMAD3.
SMAD2/SMAD3 binds SMAD4.
SMAD2/SMAD3 induces expression of CDKN2B and CDKN1A (this link is lost in the disease state).
CDKN1B inhibits the complex of CCNE1/CCNE2 + CDK2 (this link is lost in the disease state).
The complex of CCNE1/CCNE2 + CDK2 phosphorylates RB1.
RB1 dissociates from E2F1/E2F2/E2F3.
CDH1 binds CTNNA2/CTNNA3/CTNNA1 and JUP.
CDH1 binds CTNNB1 (missing interaction).
HGF activates MET.
MET activates GRB2 and GAB1.
GAB1 activates PIK3CD group.
AKT3/AKT1/AKT2 inhibits GSK3B.
FGF1 group (FGF1, FGF2, FGF7, FGF20, FGF9, FGF6, FGF10, FGF17, FGF5, FGF8, FGF4, FGF16, FGF22, FGF3, FGF18, FGF19, FGF21, FGF23) activates FGFR2.
FGFR2 activates GRB2 and GAB1.
TERT activates DNA.
TP53 induces expression of CDKN1A, GADD45G/GADD45B/GADD45A, BAX, BAK1, DDB2 and POLK (this link is lost in the disease state).

[Genes]
WNT2 (100056092): protein Wnt-2 precursor [K00182]
WNT2B (100063931): protein Wnt-2b [K00182]
WNT3 (100049880): proto-oncogene Wnt-3 [K00312]
WNT3A (100061145): protein Wnt-3a [K00312]
WNT4 (100071678): protein Wnt-4 isoform X1 [K00408]
WNT5B (100056017): protein Wnt-5b [K00444]
WNT5A (100059157): protein Wnt-5a isoform X1 [K00444]
WNT6 (100058824): protein Wnt-6 isoform X1 [K00445]
WNT7B (100053027): protein Wnt-7b isoform X1 [K00572]
WNT7A (100055450): protein Wnt-7a [K00572]
111768287: wingless-type MMTV integration site family, member 7 [K00572]
WNT8B (100070360): protein Wnt-8b [K00714]
WNT8A (100072609): protein Wnt-8a isoform X3 [K00714]
PIK3CD (100051623): phosphatidylinositol 4,5-bisphosphate 3-kinase catalytic subunit delta isoform isoform X1 [K00922; EC 2.7.1.153]
PIK3CB (100051753): phosphatidylinositol 4,5-bisphosphate 3-kinase catalytic subunit beta isoform [K00922; EC 2.7.1.153]
PIK3CA (100058141): phosphatidylinositol 4,5-bisphosphate 3-kinase catalytic subunit alpha isoform isoform X1 [K00922; EC 2.7.1.153]
WNT9A (100061110): protein Wnt-9a isoform X1 [K01064]
WNT9B (100063730): protein Wnt-9b [K01064]
WNT10B (100051649): protein Wnt-10b [K01357]
WNT10A (111773843): protein Wnt-10a [K01357]
WNT11 (100064184): protein Wnt-11 [K01384]
WNT16 (100071393): protein Wnt-16 [K01558]
APC (100064431): adenomatous polyposis coli protein [K02085]
APC2 (100147102): adenomatous polyposis coli protein 2 isoform X1 [K02085]
CTNNB1 (100055241): catenin beta-1 [K02105]
AXIN1 (100065116): axin-1 isoform X1 [K02157]
BAX (100054674): apoptosis regulator BAX isoform X1 [K02159]
BCL2 (100050934): apoptosis regulator Bcl-2 isoform X1 [K02161]
CDK2 (100051790): cyclin-dependent kinase 2 isoform X2 [K02206; EC 2.7.11.22]
FZD2 (100050809): frizzled-2 [K02235]
FZD3 (100054732): frizzled-3 [K02329]
DVL2 (100061612): segment polarity protein dishevelled homolog DVL-2 isoform X1 [K02353]
DVL1 (100147200): segment polarity protein dishevelled homolog DVL-1 isoform X1 [K02353]
DVL3 (100147654): segment polarity protein dishevelled homolog DVL-3 isoform X1 [K02353]
FZD4 (100050465): frizzled-4 [K02354]
FZD5 (100146215): frizzled-5 [K02375]
FZD8 (111771171): LOW QUALITY PROTEIN: frizzled-8 [K02375]
FZD6 (100056351): frizzled-6 [K02376]
FZD7 (102147960): frizzled-7 [K02432]
FZD1 (106783041): frizzled-1 [K02432]
TCF7 (100072786): transcription factor 7 isoform X1 [K02620]
PIK3R1 (100050227): phosphatidylinositol 3-kinase regulatory subunit alpha isoform X3 [K02649]
PIK3R3 (100052122): phosphatidylinositol 3-kinase regulatory subunit gamma isoform X1 [K02649]
PIK3R2 (100146348): phosphatidylinositol 3-kinase regulatory subunit beta [K02649]
HRAS (100055481): GTPase HRas isoform X1 [K02833]
FZD9 (100061635): frizzled-9 [K02842]
FZD10 (100062909): frizzled-10 [K02842]
LRP6 (100063409): low-density lipoprotein receptor-related protein 6 isoform X1 [K03068]
LRP5 (100147353): low-density lipoprotein receptor-related protein 5 isoform X1 [K03068]
FRAT1 (111773577): proto-oncogene FRAT1 [K03069]
GSK3B (100061033): glycogen synthase kinase-3 beta isoform X6 [K03083; EC 2.7.11.26]
FRAT2 (111773573): GSK-3-binding protein FRAT2 [K03096]
SOS1 (100053889): son of sevenless homolog 1 isoform X1 [K03099]
SOS2 (100066282): son of sevenless homolog 2 isoform X1 [K03099]
WNT1 (100058859): proto-oncogene Wnt-1 [K03209]
POLK (100065534): DNA polymerase kappa [K03511; EC 2.7.7.7]
EGF (106782874): pro-epidermal growth factor isoform X1 [K04357]
FGF7 (100033961): fibroblast growth factor 7 [K04358]
FGF20 (100050037): fibroblast growth factor 20 [K04358]
FGF9 (100050353): fibroblast growth factor 9 [K04358]
FGF6 (100051221): fibroblast growth factor 6 [K04358]
FGF10 (100052655): fibroblast growth factor 10 [K04358]
FGF17 (100056444): fibroblast growth factor 17 isoform X3 [K04358]
FGF5 (100060219): fibroblast growth factor 5 isoform X1 [K04358]
FGF8 (100060309): fibroblast growth factor 8 [K04358]
FGF4 (100060525): fibroblast growth factor 4 [K04358]
FGF16 (100071790): fibroblast growth factor 16 [K04358]
FGF22 (100072461): fibroblast growth factor 22 [K04358]
FGF3 (100146649): fibroblast growth factor 3 [K04358]
FGF18 (100629648): fibroblast growth factor 18 [K04358]
EGFR (100067755): epidermal growth factor receptor isoform X1 [K04361; EC 2.7.10.1]
GRB2 (100051866): growth factor receptor-bound protein 2 [K04364]
BRAF (100065760): serine/threonine-protein kinase B-raf isoform X2 [K04365; EC 2.7.11.1]
RAF1 (100051110): RAF proto-oncogene serine/threonine-protein kinase isoform X1 [K04366; EC 2.7.11.1]
MAP2K1 (100065996): dual specificity mitogen-activated protein kinase kinase 1 isoform X2 [K04368; EC 2.7.12.2]
MAP2K2 (100063190): dual specificity mitogen-activated protein kinase kinase 2 [K04369; EC 2.7.12.2]
MAPK1 (100057701): mitogen-activated protein kinase 1 isoform X2 [K04371; EC 2.7.11.24]
MAPK3 (100066173): mitogen-activated protein kinase 3 [K04371; EC 2.7.11.24]
MYC (100068097): myc proto-oncogene protein [K04377]
AXIN2 (100630049): axin-2 [K04385]
TGFBR2 (100033860): TGF-beta receptor type-2 [K04388; EC 2.7.11.30]
GADD45G (100054996): growth arrest and DNA damage-inducible protein GADD45 gamma [K04402]
GADD45B (100059768): growth arrest and DNA damage-inducible protein GADD45 beta [K04402]
GADD45A (100630299): growth arrest and DNA damage-inducible protein GADD45 alpha [K04402]
TP53 (100062044): cellular tumor antigen p53 [K04451]
AKT3 (100054961): RAC-gamma serine/threonine-protein kinase isoform X1 [K04456; EC 2.7.11.1]
AKT1 (100061130): RAC-alpha serine/threonine-protein kinase isoform X1 [K04456; EC 2.7.11.1]
AKT2 (100064671): RAC-beta serine/threonine-protein kinase [K04456; EC 2.7.11.1]
TCF7L1 (100067427): transcription factor 7-like 1 [K04490]
TCF7L2 (100059146): transcription factor 7-like 2 isoform X1 [K04491]
LEF1 (100072938): lymphoid enhancer-binding factor 1 isoform X6 [K04492]
SMAD2 (100033843): mothers against decapentaplegic homolog 2 isoform X1 [K04500]
SMAD4 (100033846): mothers against decapentaplegic homolog 4 [K04501]
CCND1 (102149114): G1/S-specific cyclin-D1 [K04503]
TGFBR1 (100034117): TGF-beta receptor type-1 isoform X1 [K04674; EC 2.7.11.30]
CDKN2B (100034122): cyclin-dependent kinase 4 inhibitor B [K04685]
RPS6KB2 (100053005): ribosomal protein S6 kinase beta-2 [K04688; EC 2.7.11.1]
RPS6KB1 (100057481): ribosomal protein S6 kinase beta-1 isoform X1 [K04688; EC 2.7.11.1]
ERBB2 (100054739): receptor tyrosine-protein kinase erbB-2 isoform X1 [K05083; EC 2.7.10.1]
FGFR2 (100033956): fibroblast growth factor receptor 2 precursor [K05093; EC 2.7.10.1]
MET (100056013): hepatocyte growth factor receptor precursor [K05099; EC 2.7.10.1]
HGF (100049848): hepatocyte growth factor isoform X1 [K05460]
ABCB1 (100034074): multidrug resistance protein 1 [K05658; EC 7.6.2.2]
CDH1 (100066844): cadherin-1 [K05689]
CTNNA2 (100053393): catenin alpha-2 isoform X10 [K05691]
CTNNA3 (100062915): catenin alpha-3 isoform X4 [K05691]
CTNNA1 (100072548): catenin alpha-1 [K05691]
SHC1 (100063053): SHC-transforming protein 1 isoform X2 [K06279]
RB1 (100057080): retinoblastoma-associated protein isoform X1 [K06618]
E2F3 (100052248): transcription factor E2F3 isoform X1 [K06620]
CDKN1B (111773925): cyclin-dependent kinase inhibitor 1B [K06624]
CDKN1A (100064022): cyclin-dependent kinase inhibitor 1 [K06625]
CCNE1 (100053882): G1/S-specific cyclin-E1 [K06626]
CCNE2 (100055302): G1/S-specific cyclin-E2 isoform X1 [K06626]
CDH17 (100051232): cadherin-17 [K06811]
MTOR (100051341): serine/threonine-protein kinase mTOR isoform X3 [K07203; EC 2.7.11.1]
100051785: LOW QUALITY PROTEIN: GTPase KRas-like [K07827]
KRAS (100064473): GTPase KRas isoform X1 [K07827]
NRAS (100059469): GTPase NRas [K07828]
RXRA (100069096): retinoic acid receptor RXR-alpha isoform X1 [K08524]
RXRB (100061303): retinoic acid receptor RXR-beta isoform X3 [K08525]
RXRG (100060371): retinoic acid receptor RXR-gamma isoform X1 [K08526]
RARB (100051546): retinoic acid receptor beta isoform X1 [K08528]
MLH1 (100050351): DNA mismatch repair protein Mlh1 isoform X1 [K08734]
ARAF (100061212): serine/threonine-protein kinase A-Raf isoform X2 [K08845; EC 2.7.11.1]
CSNK1A1 (100060556): casein kinase I isoform X2 [K08957; EC 2.7.11.1]
E2F2 (100057866): transcription factor E2F2 isoform X2 [K09389]
GAB1 (100062924): GRB2-associated-binding protein 1 isoform X2 [K09593]
JUP (100053295): junction plakoglobin [K10056]
DDB2 (100051180): DNA damage-binding protein 2 isoform X1 [K10140]
100629567: mucin-2 [K10955]
TERT (100630695): telomerase reverse transcriptase isoform X1 [K11126; EC 2.7.7.49]
SHH (100147450): sonic hedgehog protein [K11988]
TGFB1 (100033900): transforming growth factor beta-1 precursor [K13375]
TGFB2 (100050377): transforming growth factor beta-2 isoform X2 [K13376]
111771316: transforming growth factor beta-2-like isoform X1 [K13376]
TGFB3 (100051765): transforming growth factor beta-3 [K13377]
BAK1 (100061755): bcl-2 homologous antagonist/killer [K14021]
SHC2 (100146209): SHC-transforming protein 2 [K17447]
SHC3 (100061926): SHC-transforming protein 3 [K17448]
SHC4 (100055699): SHC-transforming protein 4 [K17449]
E2F1 (100069192): transcription factor E2F1 [K17454]
FGF1 (100033960): fibroblast growth factor 1 [K18496]
FGF2 (100033955): fibroblast growth factor 2 [K18497]
CDX2 (100051406): homeobox protein CDX-2 isoform X1 [K22234]
FGF23 (100058460): fibroblast growth factor 23 [K22428]
FGF21 (100054542): fibroblast growth factor 21 [K22429]
FGF19 (100060488): fibroblast growth factor 19 [K22603]
SMAD3 (100033845): mothers against decapentaplegic homolog 3 isoform X1 [K23605]

This pathway is Gastric cancer - Equus caballus (horse).
KEGG pathway ecb05226
Class: Human Diseases > Cancer: specific types

Gastric cancer (GC) is one of the world's most common cancers. According to Lauren's histological classification gastric cancer is divided into two distinct histological groups - the intestinal and diffuse types. Several genetic changes have been identified in intestinal-type GC. The intestinal metaplasia is characterized by mutations in p53 gene, reduced expression of retinoic acid receptor beta (RAR-beta) and hTERT expression. Gastric adenomas furthermore display mutations in the APC gene, reduced p27 expression and cyclin E amplification. In addition, amplification and overexpression of c-ErbB2, reduced TGF-beta receptor type I (TGFBRI) expression and complete loss of p27 expression are commonly observed in more advanced GC. The main molecular changes observed in diffuse-type GCs include loss of E-cadherin function by mutations in CDH1 and amplification of MET and FGFR2F.
